Alternate Carbon Metabolism in Lactobacillus backii TMW 1 1989
Subsystem of EMBL GEMs Lactobacillus backii TMW 1 1989, a genome-scale metabolic model of Lactobacillus backii TMW 1 1989. It holds 57 reactions and 44 genes.
The model file names no subsystems; reactions are grouped by the subsystem or pathway that their identifiers have in BiGG, VMH, KEGG or MetaCyc, so a group may be only a fragment of its pathway.

1. S-Propane-1,2-diol facilitated transport (12PPDt)
   (S)-Propane-1,2-diol [extracellular space] <-> (S)-Propane-1,2-diol [cytosol]

2. 3-hydroxycinnamate hydroxylase (3HCINNMH), EC 1.14.13.127
   3-hydroxycinnamic acid + H+ + Nicotinamide adenine dinucleotide - reduced + O2 -> 2,3-dihydroxicinnamic acid + H2O + Nicotinamide adenine dinucleotide  (cytosol)

3. 2,3-dihydroxycinnamate 1,2-dioxygenase (DHCINDO), EC 1.13.11.16
   2,3-dihydroxicinnamic acid + O2 -> H+ + 2-hydroxy-6-ketononatrienedioate  (cytosol)

4. 2-hydroxy-6-ketononotrienedioate hydrolase (HKNTDH), EC 3.7.1.14
   H2O + 2-hydroxy-6-ketononatrienedioate -> Fumarate + H+ + 2-Oxopent-4-enoate  (cytosol)
   Genes: AYR53_RS05880 [WP_068281160_1]

5. 2-oxopent-4-enoate hydratase (OP4ENH), EC 4.2.1.80
   H2O + 2-Oxopent-4-enoate -> 4-Hydroxy-2-oxopentanoate  (cytosol)
   Genes: AYR53_RS01030 [WP_068222345_1]

6. 5-dehydro-D-gluconate reductase (5DGLCNR), EC 1.1.1.69
   5-Dehydro-D-gluconate + H+ + Nicotinamide adenine dinucleotide phosphate - reduced <-> D-Gluconate + Nicotinamide adenine dinucleotide phosphate  (cytosol)
   Genes: AYR53_RS03700 [WP_068279295_1]

7. Gluconokinase (GNK), EC 2.7.1.12
   ATP + D-Gluconate -> 6-Phospho-D-gluconate + ADP + H+  (cytosol)

8. Arbutin 6-phosphate glucohydrolase (AB6PGH), EC 3.2.1.86
   Arbutin 6-phosphate + H2O -> D-Glucose 6-phosphate + Hydroquinone  (cytosol)
   Genes: AYR53_RS02145 [WP_068226070_1]

9. Phosphoglucomutase (PGMT), EC 5.4.2.5
   D-Glucose 1-phosphate <-> D-Glucose 6-phosphate  (cytosol)
   Genes: AYR53_RS10550 [WP_068224891_1] or AYR53_RS10645 [WP_068224922_1] or glmM [WP_068280282_1]

10. N-Acetylneuraminate lyase (ACNML), EC 4.1.3.3
   N-Acetylneuraminate -> N-Acetyl-D-mannosamine + Pyruvate  (cytosol)
   Genes: AYR53_RS04610 [WP_068278941_1]

11. N-acetyl-D-mannosamine kinase (AMANK), EC 2.7.1.60
   N-Acetyl-D-mannosamine + ATP -> N-Acetyl-D-mannosamine 6-phosphate + ADP + H+  (cytosol)
   Genes: hprK [WP_082918513_1]

12. N-acetylmannosamine 6-phosphate epimerase (AMANAPEr), EC 5.1.3.9
   N-Acetyl-D-mannosamine 6-phosphate <-> N-Acetyl-D-glucosamine 6-phosphate  (cytosol)
   Genes: AYR53_RS03500 [WP_068225810_1] or AYR53_RS04615 [WP_068278939_1]

13. N-acetylglucosamine-6-phosphate deacetylase (AGDC), EC 3.5.1.25
   N-Acetyl-D-glucosamine 6-phosphate + H2O -> Acetate + D-Glucosamine 6-phosphate  (cytosol)
   Genes: nagA [WP_068280014_1]

14. Glucosamine-6-phosphate deaminase (G6PDA), EC 3.5.99.6
   D-Glucosamine 6-phosphate + H2O -> D-Fructose 6-phosphate + Ammonium  (cytosol)
   Genes: nagB [WP_068222316_1]

15. D-fructose 6-phosphate phosphatase (F6PP)
   D-Fructose 6-phosphate + H2O -> D-Fructose + Phosphate  (cytosol)
   Genes: AYR53_RS05235 [WP_068225654_1] or AYR53_RS04920 [WP_068225712_1]

16. Xylose isomerase (XYLI2), EC 5.3.1.5
   D-Glucose <-> D-Fructose  (cytosol)

17. Mannitol-1-phosphate 5-dehydrogenase (M1PD), EC 1.1.1.17
   D-Mannitol 1-phosphate + Nicotinamide adenine dinucleotide <-> D-Fructose 6-phosphate + H+ + Nicotinamide adenine dinucleotide - reduced  (cytosol)
   Genes: AYR53_RS01065 [WP_068222327_1]

18. Mannose-6-phosphate isomerase (MAN6PI), EC 5.3.1.8
   D-Mannose 6-phosphate <-> D-Fructose 6-phosphate  (cytosol)
   Genes: manA [WP_068225132_1]

19. L-fucose isomerase (ARABDI), EC 5.3.1.3
   D Arabinose <-> D-Ribulose  (cytosol)
   Genes: mutS [WP_068223308_1]

20. Butyraldehyde:ferredoxin oxidoreductase (BUTAFDOR)
   Butanal + H2O + Ferredoxin (oxidized form 4:2) <-> Butyrate (n-C4:0) + 3 H+ + Ferredoxin (reduced form 4:2)  (cytosol)

21. Cytidine hydrolase (CYTDH), EC 3.2.2.8
   Cytidine + H2O -> Cytosine + D-Ribose  (cytosol)
   Genes: AYR53_RS07675 [WP_068223489_1] or rihA [WP_068223495_1]

22. Ribokinase (RBK), EC 2.7.1.15
   ATP + D-Ribose -> ADP + H+ + Alpha-D-Ribose 5-phosphate  (cytosol)
   Genes: rbsK [WP_068225879_1]

23. Ribose 5-phosphate phosphatase (R5PP)
   H2O + Alpha-D-Ribose 5-phosphate -> Phosphate + D-Ribose  (cytosol)
   Genes: AYR53_RS05235 [WP_068225654_1] or AYR53_RS04920 [WP_068225712_1]

24. Deoxyribokinase (DRBK), EC 2.7.1.15
   ATP + Deoxyribose -> 2-Deoxy-D-ribose 5-phosphate + ADP + H+  (cytosol)
   Genes: rbsK [WP_068225879_1]

25. Deoxyribose-phosphate aldolase (DRPA), EC 4.1.2.4
   2-Deoxy-D-ribose 5-phosphate -> Acetaldehyde + Glyceraldehyde 3-phosphate  (cytosol)
   Genes: deoC [WP_068279104_1]

26. Tagatose-bisphosphate aldolase (TGBPA), EC 4.1.2.40
   D-Tagatose 1,6-biphosphate <-> Dihydroxyacetone phosphate + Glyceraldehyde 3-phosphate  (cytosol)

27. Glycerol-3-phosphate dehydrogenase (NADP) (G3PD2), EC 1.1.1.94
   Glycerol 3-phosphate + Nicotinamide adenine dinucleotide phosphate <-> Dihydroxyacetone phosphate + H+ + Nicotinamide adenine dinucleotide phosphate - reduced  (cytosol)
   Genes: AYR53_RS11365 [WP_068225308_1]

28. Fructose-1-phosphate kinase (FRUK), EC 2.7.1.56
   ATP + D-Fructose 1-phosphate -> ADP + D-Fructose 1,6-bisphosphate + H+  (cytosol)
   Genes: pfkB [WP_068224708_1]

29. Galactitol-1-phosphate dehydrogenase (GLTPD), EC 1.1.1.251, 1.1.1.
   Galactitol 1-phosphate + Nicotinamide adenine dinucleotide <-> H+ + Nicotinamide adenine dinucleotide - reduced + D-Tagatose 6-phosphate  (cytosol)
   Genes: AYR53_RS11180 [WP_068225255_1]

30. Phosphofructokinase (PFK_2), EC 2.7.1.56
   ATP + D-Tagatose 6-phosphate -> ADP + H+ + D-Tagatose 1,6-biphosphate  (cytosol)
   Genes: pfkA [WP_068280734_1]

31. Hydroxypyruvate reductase (NADH) (HPYRRx), EC 1.1.1.81
   H+ + Hydroxypyruvate + Nicotinamide adenine dinucleotide - reduced -> (R)-Glycerate + Nicotinamide adenine dinucleotide  (cytosol)
   Genes: AYR53_RS09650 [WP_068280500_1] or WP_075168901.1

32. Hydroxypyruvate reductase (NADPH) (HPYRRy), EC 1.1.1.81
   H+ + Hydroxypyruvate + Nicotinamide adenine dinucleotide phosphate - reduced -> (R)-Glycerate + Nicotinamide adenine dinucleotide phosphate  (cytosol)
   Genes: WP_075168901.1

33. L-idonate 5-dehydrogenase (IDOND), EC 1.1.1.366
   5-Dehydro-D-gluconate + H+ + Nicotinamide adenine dinucleotide - reduced <-> L-Idonate + Nicotinamide adenine dinucleotide  (cytosol)
   Genes: AYR53_RS04625 [WP_068278929_1]

34. L-indonate 5-dehydrogenase (NADP) (IDOND2), EC 1.1.1.264
   5-Dehydro-D-gluconate + H+ + Nicotinamide adenine dinucleotide phosphate - reduced -> L-Idonate + Nicotinamide adenine dinucleotide phosphate  (cytosol)
   Genes: AYR53_RS04625 [WP_068278929_1]

35. Lactaldehyde dehydrogenase (LCADi), EC 1.2.1.22
   H2O + L-Lactaldehyde + Nicotinamide adenine dinucleotide -> 2 H+ + L-Lactate + Nicotinamide adenine dinucleotide - reduced  (cytosol)

36. Maltodextrin glucosidase (maltoheptaose) (MLTG5), EC 3.2.1.20
   H2O + Maltoheptaose -> D-Glucose + Maltohexaose  (cytosol)
   Genes: WP_068226269.1

37. Maltodextrin glucosidase (maltohexaose) (MLTG4), EC 3.2.1.20
   H2O + Maltohexaose -> D-Glucose + Maltopentaose  (cytosol)
   Genes: WP_068226269.1

38. Maltodextrin glucosidase (maltopentaose) (MLTG3), EC 3.2.1.74
   H2O + Maltopentaose -> D-Glucose + Maltotetraose  (cytosol)
   Genes: WP_068226269.1

39. Maltodextrin glucosidase (maltotetraose) (MLTG2)
   H2O + Maltotetraose -> D-Glucose + Maltotriose  (cytosol)
   Genes: WP_068226269.1

40. Maltodextrin glucosidase (maltotriose) (MLTG1), EC 3.2.1.20
   H2O + Maltotriose -> D-Glucose + Maltose  (cytosol)
   Genes: WP_068226269.1

41. 2-Oxobutanoate formate lyase (OBTFL), EC 2.3.1.54
   2-Oxobutanoate + Coenzyme A -> Formate + Propanoyl-CoA  (cytosol)
   Genes: pflB [WP_068224192_1] or (pflB [WP_068224192_1] and pflA [WP_068224194_1])

42. Phosphate acetyltransferase (PTA2), EC 2.3.1.8
   Phosphate + Propanoyl-CoA -> Coenzyme A + Propanoyl phosphate  (cytosol)
   Genes: pta [WP_068280279_1]

43. Propionate kinase (PPAKr), EC 2.7.2.15
   ADP + Propanoyl phosphate <-> ATP + Propionate (n-C3:0)  (cytosol)
   Genes: AYR53_RS11090 [WP_068225212_1]

44. Acetate-CoA ligase (ADP-forming) (ACCOAL), EC 6.2.1.13
   ATP + Coenzyme A + Propionate (n-C3:0) -> ADP + Phosphate + Propanoyl-CoA  (cytosol)

45. Phosphoglycolate phosphatase (PGLYCP), EC 3.1.3.18
   2-Phosphoglycolate + H2O -> Glycolate + Phosphate  (cytosol)
   Genes: WP_068222550.1 or AYR53_RS10550 [WP_068224891_1] or AYR53_RS05365 [WP_068281189_1]

46. Glycolate oxidase (GLYCTO2)
   Glycolate + Ubiquinone-8 -> Glyoxylate + Ubiquinol-8  (cytosol)
   Genes: AYR53_RS04805 [WP_068281227_1]

47. Glycolate oxidase (GLYCTO3)
   Glycolate + Menaquinone 8 -> Glyoxylate + Menaquinol 8  (cytosol)
   Genes: AYR53_RS04805 [WP_068281227_1]

48. Glycolate oxidase (GLYCTO4)
   2-Demethylmenaquinone 8 + Glycolate -> 2-Demethylmenaquinol 8 + Glyoxylate  (cytosol)
   Genes: AYR53_RS04805 [WP_068281227_1]

49. Phosphomannomutase (PMANM), EC 5.4.2.8
   D-Mannose 1-phosphate <-> D-Mannose 6-phosphate  (cytosol)
   Genes: AYR53_RS11350 [WP_068225305_1]

50. Mannose 6-phosphate phosphatase (MN6PP)
   H2O + D-Mannose 6-phosphate -> D-Mannose + Phosphate  (cytosol)
   Genes: AYR53_RS07735 [WP_068223517_1] or AYR53_RS05235 [WP_068225654_1] or AYR53_RS04920 [WP_068225712_1]

51. Hexokinase (D-mannose:ATP) (HEX4), EC 2.7.1.7
   ATP + D-Mannose -> ADP + H+ + D-Mannose 6-phosphate  (cytosol)

52. UDPglucose 4-epimerase (UDPG4E), EC 5.1.3.2
   UDPglucose <-> UDPgalactose  (cytosol)
   Genes: galE [WP_068225662_1] or AYR53_RS06840 [WP_068281072_1]

53. UDPglucose--hexose-1-phosphate uridylyltransferase (UGLT), EC 2.7.7.12
   Alpha-D-Galactose 1-phosphate + UDPglucose <-> D-Glucose 1-phosphate + UDPgalactose  (cytosol)
   Genes: AYR53_RS00610 [WP_068222563_1]

54. Uridine hydrolase (URIH), EC 3.2.2.3
   H2O + Uridine -> D-Ribose + Uracil  (cytosol)
   Genes: AYR53_RS07675 [WP_068223489_1] or rihA [WP_068223495_1]

55. Glycerol-3-phosphatase (G3PT), EC 3.1.3.21
   Glycerol 3-phosphate + H2O -> Glycerol + Phosphate  (cytosol)
   Genes: AYR53_RS05235 [WP_068225654_1] or AYR53_RS04920 [WP_068225712_1]

56. Glycerol dehydrogenase (GLYCDx), EC 1.1.1.6
   Glycerol + Nicotinamide adenine dinucleotide -> Dihydroxyacetone + H+ + Nicotinamide adenine dinucleotide - reduced  (cytosol)

57. Glycerol kinase (GLYK), EC 2.7.1.30
   ATP + Glycerol -> ADP + Glycerol 3-phosphate + H+  (cytosol)
   Genes: WP_068226278.1 or AYR53_RS09095 [WP_068280654_1]